# Other types of O-glycan biosynthesis - Nocardioides jishulii
KEGG pathway noi00514
Organism: Nocardioides jishulii (Prokaryotes > Bacteria > Actinomycetota > Nocardioides)
Derived from the reference map by orthology, which does not show that the pathway is active here.
Only part of this genome's gene assignments is listed here.
Class: Metabolism > Glycan biosynthesis and metabolism

## Reactions
* Dolichyl phosphate D-mannose + [Protein]-L-serine <=> Dolichyl phosphate + G13027 (R07620, EC 2.4.1.109). Catalysed by dolichyl-phosphate-mannose-protein mannosyltransferase: FCL41_14075.
